Carbohydrate metabolism > nucleotide sugar biosynthesis > UDP-D-galacturonic acid biosynthesis > UDP-D-glucuronic acid 4-epimerase
Carica papaya, MapMan bin assignment (PLAZA 5.0)

Identifier: 3.13.4.1
Parent bin: Carbohydrate metabolism > nucleotide sugar biosynthesis > UDP-D-galacturonic acid biosynthesis

Genes assigned to this bin (4):
Cpa.g.sc127.53 Cpa.g.sc157.50 Cpa.g.sc18.107 Cpa.g.sc29.97
